L-histidine degradation into L-glutamate in Microbulbifer yueqingensis

Class: Amino-acid degradation. Proteins placed by automatic annotation (unreviewed entries).

Sub-pathway: N-formimidoyl-L-glutamate from L-histidine
Step 1 of 3: histidine ammonia-lyase (EC 4.3.1.3). Genes: hutH (SAMN05216212_2617, A0A1G9CT25)
  L-histidine = trans-urocanate + NH4(+) [RHEA:21232]
Step 2 of 3: urocanate hydratase (EC 4.2.1.49). Genes: hutU (SAMN05216212_2616, A0A1G9CT24)
  4-imidazolone-5-propanoate = trans-urocanate + H2O [RHEA:13101]
Step 3 of 3: imidazolonepropionase (EC 3.5.2.7). Genes: hutI (SAMN05216212_2614, A0A1G9CSM2)
  4-imidazolone-5-propanoate + H2O = N-formimidoyl-L-glutamate [RHEA:23660]

Sub-pathway: L-glutamate from N-formimidoyl-L-glutamate (hydrolase route)
Step 1 of 1: formimidoylglutamase (EC 3.5.3.8). Genes: hutG (SAMN05216212_2613, A0A1G9CSS2)
  N-formimidoyl-L-glutamate + H2O = formamide + L-glutamate [RHEA:22492]
